70346.7 (emmamglass/ProbioticsAndWomensHealth): fatty acid beta-oxidation II (peroxisome)
Organism: Acinetobacter variabilis
3 reactions and 14 genes.
The model file names no subsystems; reactions are grouped by the subsystem or pathway that their identifiers have in BiGG, VMH, KEGG or MetaCyc, so a group may be only a fragment of its pathway.
The model names genes by KEGG entries, such as fnu:FN1424. These are probably homologs, not this organism's own genes.

- O2 + Hexanoyl-CoA → (2E)-Hexenoyl-CoA + H2O2 in the cytosol. Acyl-Coa Oxidase (EC 1.3.3.6), encoded by fnu:FN1424 or aza:AZKH_0513 or rpt:Rpal_0885 or gps:C427_1949 or asj:AsACE_CH01526 or bme:BMEII0495 or alw:FOB21_04075 or pbf:CFX0092_A0395 or dsy:DSY1716 or asj:AsACE_CH01550 or ncy:NOCYR_3731 or fre:Franean1_4497 or mes:Meso_0023 or asj:AsACE_CH00973.
- O2 + Myristoyl-CoA → H2O2 + (2E)-Tetradecenoyl-CoA in the cytosol. Acyl-Coa Oxidase (EC 1.3.3.6), encoded by rpt:Rpal_0885 or asj:AsACE_CH01526 or bme:BMEII0495 or alw:FOB21_04075 or pbf:CFX0092_A0395 or asj:AsACE_CH01550 or ncy:NOCYR_3731 or fre:Franean1_4497 or mes:Meso_0023 or asj:AsACE_CH00973.
- O2 + Palmitoyl-CoA → H2O2 + (2E)-Hexadecenoyl-CoA in the cytosol. Acyl-Coa Oxidase (EC 1.3.3.6), encoded by rpt:Rpal_0885 or asj:AsACE_CH01526 or bme:BMEII0495 or alw:FOB21_04075 or pbf:CFX0092_A0395 or asj:AsACE_CH01550 or ncy:NOCYR_3731 or fre:Franean1_4497 or mes:Meso_0023 or asj:AsACE_CH00973.